Chlorocyclohexane and chlorobenzene degradation - Qipengyuania profunda
KEGG pathway qpr00361
Organism: Qipengyuania profunda (Prokaryotes > Bacteria > Alphaproteobacteria > Qipengyuania)
Projected from a reference pathway through KEGG orthologs, so not all of it need apply to this organism.
Only part of this genome's gene assignments is listed here.
Class: Metabolism > Xenobiotics biodegradation and metabolism

[Reactions]
  2,5-Dichloro-carboxymethylenebut-2-en-4-olide => 2,5-Dichloro-4-oxohex-2-enedioate. 2,5-Dichloro-carboxymethylenebut-2-en-4-olide + H2O <=> 2,5-Dichloro-4-oxohex-2-enedioate (R06835, EC 3.1.1.45). Catalysed by carboxymethylenebutenolidase: SD421_02495, SD421_04420.
  cis-2-Chloro-4-carboxymethylenebut-2-en-1,4-olide => 2-Chloromaleylacetate. cis-2-Chloro-4-carboxymethylenebut-2-en-1,4-olide + H2O <=> 2-Chloromaleylacetate (R05511, EC 3.1.1.45). Catalysed by carboxymethylenebutenolidase: SD421_02495, SD421_04420.
  trans-4-Carboxymethylenebut-2-en-4-olide => 2-Maleylacetate. trans-4-Carboxymethylenebut-2-en-4-olide + H2O <=> 2-Maleylacetate (R06838, EC 3.1.1.45). Catalysed by carboxymethylenebutenolidase: SD421_02495, SD421_04420.
  cis-4-Carboxymethylenebut-2-en-4-olide => 2-Maleylacetate. cis-4-Carboxymethylenebut-2-en-4-olide + H2O <=> 2-Maleylacetate (R03893, EC 3.1.1.45). Catalysed by carboxymethylenebutenolidase: SD421_02495, SD421_04420.
  Protoanemonin => cis-Acetylacrylate. Protoanemonin + H2O <=> cis-Acetylacrylate (R05510, EC 3.1.1.45). Catalysed by carboxymethylenebutenolidase: SD421_02495, SD421_04420.
  2,3,5-Trichlorodienelactone => 2,3,5-Trichloromaleylacetate. 2,3,5-Trichlorodienelactone + H2O <=> 2,3,5-Trichloromaleylacetate (R09136, EC 3.1.1.45). Catalysed by carboxymethylenebutenolidase: SD421_02495, SD421_04420.
